Polypeptide chain elongation in Streptomyces laurentii

Class: Protein biosynthesis. Proteins placed by automatic annotation (unreviewed entries).

Other members. Genes: efp (SLA_0988, A0A160NTW0)
